A KEGG organism pathway
Organism: Ruegeria pomeroyi (Prokaryotes > Bacteria > Alphaproteobacteria > Ruegeria)
Genes are placed on KEGG's reference pathway by orthology. The organism may not use every step.

## Reactions
  Delta7-Avenasterol => 5-Dehydroavenasterol. Delta7-Avenasterol + 2 Ferrocytochrome b5 + Oxygen + 2 H+ <=> 5-Dehydroavenasterol + 2 Ferricytochrome b5 + 2 H2O (R07486, EC 1.14.19.20). Catalysed by Delta7-sterol 5-desaturase: SPO0619, SPO3848.
  Episterol => 5-Dehydroepisterol. Episterol + 2 Ferrocytochrome b5 + Oxygen + 2 H+ <=> 5-Dehydroepisterol + 2 Ferricytochrome b5 + 2 H2O (R07491, EC 1.14.19.20). Catalysed by Delta7-sterol 5-desaturase: SPO0619, SPO3848.
  Lathosterol => 7-Dehydrocholesterol. Lathosterol + 2 Ferrocytochrome b5 + Oxygen + 2 H+ <=> 7-Dehydrocholesterol + 2 Ferricytochrome b5 + 2 H2O (R07215, EC 1.14.19.20). Catalysed by Delta7-sterol 5-desaturase: SPO0619, SPO3848.
  Episterol => 5,7,24(28)-Ergostatrienol. Episterol + 2 Ferrocytochrome b5 + Oxygen + 2 H+ <=> 5,7,24(28)-Ergostatrienol + 2 Ferricytochrome b5 + 2 H2O (R07505). Catalysed by Delta7-sterol 5-desaturase: SPO0619, SPO3848.

## Compounds on the reference map, across all species
Cholesterol; trans,trans-Farnesyl diphosphate; Squalene; (S)-2,3-Epoxysqualene; 7-Dehydrocholesterol; Lathosterol; Calcidiol; Calcitriol; Ergosterol; Lanosterol; beta-Sitosterol; Campesterol; Desmosterol; Cycloartenol; Obtusifoliol; Cycloeucalenol; Cholesterol ester; Presqualene diphosphate; 5alpha-Cholest-8-en-3beta-ol; Fecosterol; 4alpha-Methylzymosterol; 7-Dehydrodesmosterol; 14-Demethyllanosterol; 24,25-Dihydrolanosterol; Zymosterol; 5alpha-Cholesta-7,24-dien-3beta-ol; Ergosta-5,7,22,24(28)-tetraen-3beta-ol; Vitamin D2; Stigmasterol; Vitamin D3; Secalciferol; Brassicasterol; Isofucosterol; 24-Methylidenecycloartanol; 4,4-Dimethyl-5alpha-cholesta-8,14,24-trien-3beta-ol; 4alpha-Methyl-5alpha-ergosta-8,14,24(28)-trien-3beta-ol; 24-Methylenelophenol; 24-Ethylidenelophenol; 4alpha-Methylfecosterol; Episterol; 5-Dehydroepisterol; 24-Methylenecholesterol; Delta7-Avenasterol; 5-Dehydroavenasterol; 4alpha-Methylzymosterol-4-carboxylate; 3-Keto-4-methylzymosterol; 4,4-Dimethyl-5alpha-cholesta-8-en-3beta-ol; Calcitetrol; 24-epi-Campesterol; 4alpha-Carboxy-5alpha-cholesta-8,24-dien-3beta-ol; 3beta-Hydroxy-4beta,14alpha-dimethyl-9beta,19-cyclo-5alpha-ergost-24(24(1))-en-4alpha-carboxylate; 3beta-Hydroxyergosta-7,24(24(1))-dien-4alpha-carboxylate; 4alpha-Carboxy-stigmasta-7,24(24(1))-dien-3beta-ol; Cycloeucalenone; Episterone; Avenastenone; Zymosterone

This pathway is Steroid biosynthesis - Ruegeria pomeroyi.
KEGG pathway sil00100
Class: Metabolism > Lipid metabolism

## Related pathways
  Terpenoid backbone biosynthesis
